Chorismate biosynthesis in Agrobacterium oryzihabitans

Class: Metabolic intermediate biosynthesis. Proteins placed by automatic annotation (unreviewed entries).

Sub-pathway: chorismate from D-erythrose 4-phosphate and phosphoenolpyruvate
Step 2 of 7: 3-dehydroquinate synthase (EC 4.2.3.4). Genes: aroB (G3A56_19910, A0A7L5BMP6)
  7-phospho-2-dehydro-3-deoxy-D-arabino-heptonate = 3-dehydroquinate + phosphate [RHEA:21968]
Step 3 of 7: 3-dehydroquinate dehydratase (EC 4.2.1.10). Genes: aroQ (G3A56_04250, A0A7L5BEP6), aroQ (G3A56_24500, A0A7L5BQ75)
  3-dehydroquinate = 3-dehydroshikimate + H2O [RHEA:21096]
Step 4 of 7: shikimate dehydrogenase (NADP(+)) (EC 1.1.1.25). Genes: aroE (G3A56_11605, A0A7L5BI44), aroE (G3A56_24505, A0A7L5BPZ7)
  shikimate + NADP(+) = 3-dehydroshikimate + NADPH + H(+) [RHEA:17737]
Step 5 of 7: shikimate kinase (EC 2.7.1.71). Genes: aroK (G3A56_19915, A0A7L5BMX0)
  shikimate + ATP = 3-phosphoshikimate + ADP + H(+) [RHEA:13121]
Step 6 of 7: 3-phosphoshikimate 1-carboxyvinyltransferase (EC 2.5.1.19). Genes: aroA (G3A56_07910, A0A7L5BGG2)
  3-phosphoshikimate + phosphoenolpyruvate = 5-O-(1-carboxyvinyl)-3-phosphoshikimate + phosphate [RHEA:21256]
Step 7 of 7: chorismate synthase (EC 4.2.3.5). Genes: aroC (G3A56_07055, A0A7L5BG21)
  5-O-(1-carboxyvinyl)-3-phosphoshikimate = chorismate + phosphate [RHEA:21020]
